Pathway: beta-Alanine metabolism - Modestobacter sp. L9-4
KEGG pathway mom00410
Organism: Modestobacter sp. L9-4 (Prokaryotes > Bacteria > Actinomycetota > Modestobacter)
Genes are placed on KEGG's reference pathway by orthology. The organism may not use every step.
Only part of this genome's gene assignments is listed here.
Class: Metabolism > Metabolism of other amino acids

Reactions:
  Propanoyl-CoA <=> Propenoyl-CoA. Propanoyl-CoA + Oxygen <=> Propenoyl-CoA + Hydrogen peroxide (R12356, EC 1.3.3.6). Catalysed by acyl-CoA oxidase: KUM42_11820.
  beta-Alanine => Pantothenate. ATP + (R)-Pantoate + beta-Alanine <=> AMP + Diphosphate + Pantothenate (R02473, EC 6.3.2.1). Catalysed by pantoate--beta-alanine ligase: panC (KUM42_13290).
